Target: PDCD6
Organism: Homo sapiens
Evidence: text mining, prediction, high-throughput screens or automatic expansion of pathway diagrams; not curated as such by hand
Identifier: O75340
Protein name: Programmed cell death protein 6

Text-mined or predicted regulation:
TP53 (Cellular tumor antigen p53) induces transcription of PDCD6 [ExTRI; PMID 22712728]
Transcription factors without a cited paper, each regulates transcription of PDCD6: E2F4 [ARACNe-GTEx, PAZAR, DoRothEA confidence D]; EGR1, ESR1, ETS1, FOS, FOXA1, HNF4A, MITF, STAT1 [PAZAR, DoRothEA confidence D]; ELF1, ELK4, GABPA, TFAP2A [ENCODE-proximal]; TFAP2C [ENCODE-proximal, PAZAR, DoRothEA confidence D]